# Pyruvate metabolism - Chloroherpeton thalassium
KEGG pathway cts00620
Organism: Chloroherpeton thalassium (Prokaryotes > Bacteria > Chlorobiota > Chloroherpeton)
Genes are placed on KEGG's reference pathway by orthology. The organism may not use every step.
Class: Metabolism > Carbohydrate metabolism

## Pyruvate oxidation, pyruvate => acetyl-CoA (module M00307, complete in this genome)
1. Pyruvate + Thiamin diphosphate => 2-(alpha-Hydroxyethyl)thiamine diphosphate. Reaction R00014. No gene is listed for this step.
2. 2-(alpha-Hydroxyethyl)thiamine diphosphate + Enzyme N6-(lipoyl)lysine => [Dihydrolipoyllysine-residue acetyltransferase] S-acetyldihydrolipoyllysine + Thiamin diphosphate. Reaction R03270. No gene is listed for this step.
3. [Dihydrolipoyllysine-residue acetyltransferase] S-acetyldihydrolipoyllysine <=> Acetyl-CoA + Enzyme N6-(dihydrolipoyl)lysine. Reaction R02569. No gene is listed for this step.
  Alternative to steps 1-3: Pyruvate => Acetyl-CoA. Pyruvate + CoA + NAD+ <=> Acetyl-CoA + CO2 + NADH + H+ (R00209, EC 1.2.1.104). Catalysed by dihydrolipoyl dehydrogenase: Ctha_2180. Alternatively: 2 Reduced ferredoxin + Acetyl-CoA + CO2 + 2 H+ <=> 2 Oxidized ferredoxin + Pyruvate + CoA (R01196, EC 1.2.7.1, 1.2.7.11). Catalysed by 2-oxoglutarate/2-oxoacid ferredoxin oxidoreductase subunit alpha: Ctha_1492; 2-oxoglutarate/2-oxoacid ferredoxin oxidoreductase subunit beta: Ctha_1491; pyruvate-ferredoxin/flavodoxin oxidoreductase: Ctha_0743. Alternatively: Pyruvate + CoA + Oxidized flavodoxin <=> Acetyl-CoA + CO2 + Reduced flavodoxin (R10866, EC 1.2.8.1). Catalysed by pyruvate-ferredoxin/flavodoxin oxidoreductase: Ctha_0743.
4. Enzyme N6-(dihydrolipoyl)lysine <=> Enzyme N6-(lipoyl)lysine. Enzyme N6-(dihydrolipoyl)lysine + NAD+ <=> Enzyme N6-(lipoyl)lysine + NADH + H+ (R07618, EC 1.8.1.4). Catalysed by dihydrolipoyl dehydrogenase: Ctha_2180.

## Phosphate acetyltransferase-acetate kinase pathway, acetyl-CoA => acetate (module M00579, complete in this genome)
1. Acetyl-CoA <=> Acetyl phosphate. Acetyl-CoA + Orthophosphate <=> CoA + Acetyl phosphate (R00230, EC 2.3.1.8). Catalysed by phosphate acetyltransferase: Ctha_2195.
2. Acetyl phosphate <=> Acetate. ATP + Acetate <=> ADP + Acetyl phosphate (R00315, EC 2.7.2.1). Catalysed by acetate kinase: Ctha_0510.

## CAM (Crassulacean acid metabolism), dark (module M00168, complete in this genome)
1. Phosphoenolpyruvate + CO2 => Oxaloacetate. Orthophosphate + Oxaloacetate <=> H2O + Phosphoenolpyruvate + CO2 (R00345, EC 4.1.1.31). Catalysed by phosphoenolpyruvate carboxylase: Ctha_0795.
2. Oxaloacetate <=> (S)-Malate. (S)-Malate + NAD+ <=> Oxaloacetate + NADH + H+ (R00342, EC 1.1.1.37). Catalysed by malate dehydrogenase: Ctha_0098.

## Further reactions
  Pyruvate <=> Phosphoenolpyruvate. ATP + Pyruvate + Orthophosphate <=> AMP + Phosphoenolpyruvate + Diphosphate (R00206, EC 2.7.9.1). Catalysed by pyruvate, orthophosphate dikinase: Ctha_0696.
  Phosphoenolpyruvate => Pyruvate. ATP + Pyruvate <=> ADP + Phosphoenolpyruvate (R00200, EC 2.7.1.40). Catalysed by pyruvate kinase: Ctha_1959.
  Acetyl phosphate => Acetate. Acetyl phosphate + H2O <=> Acetate + Orthophosphate (R00317, EC 3.6.1.7). Catalysed by acylphosphatase: Ctha_1363.
  Acetate <=> Acetyl adenylate. ATP + Acetate <=> Diphosphate + Acetyl adenylate (R00316, EC 6.2.1.1). Catalysed by acetyl-CoA synthetase: Ctha_2157, Ctha_0229, Ctha_0461.
  Acetyl adenylate <=> Acetyl-CoA. Acetyl adenylate + CoA <=> AMP + Acetyl-CoA (R00236, EC 6.2.1.1). Catalysed by acetyl-CoA synthetase: Ctha_2157, Ctha_0229, Ctha_0461.
  Acetyl-CoA => (R)-2-Hydroxybutane-1,2,4-tricarboxylate. Acetyl-CoA + H2O + 2-Oxoglutarate <=> (R)-2-Hydroxybutane-1,2,4-tricarboxylate + CoA (R00271, EC 2.3.3.14). Catalysed by homocitrate synthase NifV: Ctha_1654.
  (S)-Malate <=> Pyruvate. (S)-Malate + NAD+ <=> Pyruvate + CO2 + NADH + H+ (R00214, EC 1.1.1.38). Catalysed by malate dehydrogenase (oxaloacetate-decarboxylating): Ctha_2660.
  Pyruvate => Oxaloacetate. ATP + Pyruvate + HCO3- <=> ADP + Orthophosphate + Oxaloacetate (R00344, EC 6.4.1.1). Catalysed by pyruvate carboxylase: Ctha_2637.
  Acetyl-CoA => Malonyl-CoA. ATP + Acetyl-CoA + HCO3- <=> ADP + Orthophosphate + Malonyl-CoA (R00742, EC 6.4.1.2). Catalysed by acetyl-CoA carboxylase, biotin carboxylase subunit: Ctha_0707; acetyl-CoA carboxylase carboxyl transferase subunit alpha: Ctha_1553; acetyl-CoA carboxylase carboxyl transferase subunit beta: Ctha_1425; acetyl-CoA carboxylase biotin carboxyl carrier protein: Ctha_0706.
  Acetyl-CoA => alpha-Isopropylmalate. alpha-Isopropylmalate + CoA <=> Acetyl-CoA + 3-Methyl-2-oxobutanoic acid + H2O (R01213, EC 2.3.3.13). Catalysed by 2-isopropylmalate synthase: Ctha_1624, Ctha_1627.
  (R)-Lactate => Pyruvate. (R)-Lactate + 2 Ferricytochrome c <=> Pyruvate + 2 Ferrocytochrome c + 2 H+ (R00197, EC 1.1.2.4). Catalysed by D-lactate dehydrogenase (cytochrome): Ctha_2425.
  Phosphoenolpyruvate => Pyruvate. Nucleoside triphosphate + Pyruvate <=> NDP + Phosphoenolpyruvate (R02320, EC 2.7.1.40). Catalysed by pyruvate kinase: Ctha_1959.
  Oxaloacetate <=> Phosphoenolpyruvate. GTP + Oxaloacetate <=> GDP + Phosphoenolpyruvate + CO2 (R00431, EC 4.1.1.32). Catalysed by phosphoenolpyruvate carboxykinase (GTP): Ctha_1390.
  Oxaloacetate <=> Phosphoenolpyruvate. ITP + Oxaloacetate <=> IDP + Phosphoenolpyruvate + CO2 (R00726, EC 4.1.1.32). Catalysed by phosphoenolpyruvate carboxykinase (GTP): Ctha_1390.
  Oxaloacetate => Pyruvate. Oxaloacetate + 2 Sodium cation <=> Pyruvate + CO2 + 2 Sodium cation (R12212, EC 7.2.4.2). Catalysed by carboxybiotin decarboxylase: Ctha_0175.
  (S)-Malate <=> Fumarate. (S)-Malate <=> Fumarate + H2O (R01082, EC 4.2.1.2). Catalysed by fumarate hydratase, class II: Ctha_1855.
  (S)-Lactate <=> Pyruvate. (S)-Lactate + NAD+ <=> Pyruvate + NADH + H+ (R00703, EC 1.1.1.27). Catalysed by L-lactate dehydrogenase: Ctha_2381.
  Acetaldehyde <=> Acetyl-CoA. Acetaldehyde + CoA + NAD+ <=> Acetyl-CoA + NADH + H+ (R00228, EC 1.2.1.10). Catalysed by acetaldehyde dehydrogenase (acetylating): Ctha_1060.

## Compounds on the reference map, across all species
Pyruvate; Acetyl-CoA; Acetate; Oxaloacetate; Succinate; Formate; Thiamin diphosphate; Phosphoenolpyruvate; Malonyl-CoA; Acetaldehyde; Fumarate; (S)-Malate; (S)-Lactate; Acetyl phosphate; (R)-Lactate; Acetoacetyl-CoA; (S)-Lactaldehyde; Ethanol; Methylglyoxal; (R)-Lactaldehyde; (R)-2-Hydroxybutane-1,2,4-tricarboxylate; (R)-2-Ethylmalate; alpha-Isopropylmalate; Acetylenedicarboxylate; (R)-S-Lactoylglutathione; 2-Hydroxyethylenedicarboxylate; 2-(alpha-Hydroxyethyl)thiamine diphosphate; Acetyl adenylate; 2-Propylmalate; Enzyme N6-(lipoyl)lysine; Enzyme N6-(dihydrolipoyl)lysine; [Dihydrolipoyllysine-residue acetyltransferase] S-acetyldihydrolipoyllysine

## Modules complete in this genome
  Phosphate acetyltransferase-acetate kinase pathway, acetyl-CoA => acetate (M00579)
  CAM (Crassulacean acid metabolism), dark (M00168)
  Pyruvate oxidation, pyruvate => acetyl-CoA (M00307)

## Related pathways
  Glycolysis / Gluconeogenesis; Citrate cycle (TCA cycle); Fatty acid biosynthesis; Alanine, aspartate and glutamate metabolism; Glycine, serine and threonine metabolism; Valine, leucine and isoleucine biosynthesis; Lysine biosynthesis; Glyoxylate and dicarboxylate metabolism; Propanoate metabolism; Butanoate metabolism; Nicotinate and nicotinamide metabolism
